Organism: Roseiarcus fermentans. Proteins placed by automatic annotation (unreviewed entries).

Sub-pathway: dimethylallyl diphosphate from (2E)-4-hydroxy-3-methylbutenyl diphosphate
Step 1 of 1: 4-hydroxy-3-methylbut-2-enyl diphosphate reductase (EC 1.17.7.4). Genes: ispH (DFR50_11430, A0A366FC38), ispH (DFR50_10755, A0A366FPY7)
  dimethylallyl diphosphate + 2 oxidized [2Fe-2S]-[ferredoxin] + H2O = (2E)-4-hydroxy-3-methylbut-2-enyl diphosphate + 2 reduced [2Fe-2S]-[ferredoxin] + 2 H(+) [RHEA:24825]
  isopentenyl diphosphate + 2 oxidized [2Fe-2S]-[ferredoxin] + H2O = (2E)-4-hydroxy-3-methylbut-2-enyl diphosphate + 2 reduced [2Fe-2S]-[ferredoxin] + 2 H(+) [RHEA:24488]

Sub-pathway: dimethylallyl diphosphate from isopentenyl diphosphate
Step 1 of 1: isopentenyl-diphosphate Delta-isomerase (EC 5.3.3.2). Genes: idi (DFR50_11613, A0A366FC39)
  isopentenyl diphosphate = dimethylallyl diphosphate [RHEA:23284]

Pathway: dimethylallyl diphosphate biosynthesis (isoprenoid biosynthesis) in Roseiarcus fermentans.
